Tyrosine metabolism - Spathaspora passalidarum
KEGG pathway spaa00350
Organism: Spathaspora passalidarum (Eukaryotes > Fungi > Ascomycetes > Pichiomycetes)
Projected from a reference pathway through KEGG orthologs, so not all of it need apply to this organism.
Class: Metabolism > Amino acid metabolism

Reactions:
L-Tyrosine <=> 3-(4-Hydroxyphenyl)pyruvate. L-Tyrosine + 2-Oxoglutarate <=> 3-(4-Hydroxyphenyl)pyruvate + L-Glutamate (R00734, EC 2.6.1.1, 2.6.1.5, 2.6.1.57, 2.6.1.9). Catalysed by histidinol-phosphate aminotransferase: SPAPADRAFT_51900; aromatic amino acid aminotransferase I / 2-aminoadipate transaminase: SPAPADRAFT_60926; aspartate aminotransferase, cytoplasmic: AAT2 (SPAPADRAFT_59375), SPAPADRAFT_62672; aspartate aminotransferase, mitochondrial: SPAPADRAFT_60646.
3-(4-Hydroxyphenyl)pyruvate => Homogentisate. 3-(4-Hydroxyphenyl)pyruvate + Oxygen <=> Homogentisate + CO2 (R02521, EC 1.13.11.27). Catalysed by 4-hydroxyphenylpyruvate dioxygenase: SPAPADRAFT_150722.
3,4-Dihydroxyphenylacetate => Homovanillate. S-Adenosyl-L-methionine + 3,4-Dihydroxyphenylacetate <=> S-Adenosyl-L-homocysteine + Homovanillate (R03304, EC 2.1.1.6). Catalysed by catechol O-methyltransferase: SPAPADRAFT_63579, SPAPADRAFT_63581.
Tyramine => 4-Hydroxyphenylacetaldehyde. Tyramine + H2O + Oxygen <=> 4-Hydroxyphenylacetaldehyde + Ammonia + Hydrogen peroxide (R02382, EC 1.4.3.21). Catalysed by primary-amine oxidase: SPAPADRAFT_55057, SPAPADRAFT_60808.
2,5-Dihydroxybenzoate => Maleylpyruvate. 2,5-Dihydroxybenzoate + Oxygen <=> Maleylpyruvate (R02656, EC 1.13.11.4). Catalysed by gentisate 1,2-dioxygenase: SPAPADRAFT_146934.
3-Fumarylpyruvate => Pyruvate + Fumarate. 3-Fumarylpyruvate + H2O <=> Fumarate + Pyruvate (R01085, EC 3.7.1.5). Catalysed by acylpyruvate hydrolase: SPAPADRAFT_61688.
Succinate semialdehyde => Succinate. Succinate semialdehyde + NAD+ + H2O <=> Succinate + NADH + H+ (R00713, EC 1.2.1.16). Catalysed by succinate-semialdehyde dehydrogenase / glutarate-semialdehyde dehydrogenase: SPAPADRAFT_58029, SPAPADRAFT_62254.
Succinate semialdehyde => Succinate. Succinate semialdehyde + NADP+ + H2O <=> Succinate + NADPH + H+ (R00714, EC 1.2.1.16, 1.2.1.79). Catalysed by succinate-semialdehyde dehydrogenase / glutarate-semialdehyde dehydrogenase: SPAPADRAFT_58029, SPAPADRAFT_62254.
Dopamine => 3,4-Dihydroxyphenylacetaldehyde. Dopamine + H2O + Oxygen <=> 3,4-Dihydroxyphenylacetaldehyde + Ammonia + Hydrogen peroxide (R04300, EC 1.4.3.21). Catalysed by primary-amine oxidase: SPAPADRAFT_55057, SPAPADRAFT_60808.
Dopamine => 3-Methoxytyramine. S-Adenosyl-L-methionine + Dopamine <=> S-Adenosyl-L-homocysteine + 3-Methoxytyramine (R04301, EC 2.1.1.6). Catalysed by catechol O-methyltransferase: SPAPADRAFT_63579, SPAPADRAFT_63581.
3,4-Dihydroxymandelate <=> 3-Methoxy-4-hydroxymandelate. S-Adenosyl-L-methionine + 3,4-Dihydroxymandelate <=> S-Adenosyl-L-homocysteine + 3-Methoxy-4-hydroxymandelate (R04887, EC 2.1.1.6). Catalysed by catechol O-methyltransferase: SPAPADRAFT_63579, SPAPADRAFT_63581.
L-Noradrenaline => L-Normetanephrine. S-Adenosyl-L-methionine + L-Noradrenaline <=> S-Adenosyl-L-homocysteine + L-Normetanephrine (R02534, EC 2.1.1.6). Catalysed by catechol O-methyltransferase: SPAPADRAFT_63579, SPAPADRAFT_63581.
L-Adrenaline => L-Metanephrine. S-Adenosyl-L-methionine + L-Adrenaline <=> S-Adenosyl-L-homocysteine + L-Metanephrine (R02920, EC 2.1.1.6). Catalysed by catechol O-methyltransferase: SPAPADRAFT_63579, SPAPADRAFT_63581.
3,4-Dihydroxyphenylethyleneglycol <=> 3,4-Dihydroxymandelaldehyde. 3,4-Dihydroxyphenylethyleneglycol + NAD+ <=> 3,4-Dihydroxymandelaldehyde + NADH + H+ (R04880, EC 1.1.1.1). Catalysed by S-(hydroxymethyl)glutathione dehydrogenase / alcohol dehydrogenase: SPAPADRAFT_48840; alcohol dehydrogenase, propanol-preferring: SPAPADRAFT_59873, SPAPADRAFT_60450, ADH1 (SPAPADRAFT_68326).
3,4-Dihydroxyphenylethyleneglycol => 3-Methoxy-4-hydroxyphenylethyleneglycol. S-Adenosyl-L-methionine + 3,4-Dihydroxyphenylethyleneglycol <=> S-Adenosyl-L-homocysteine + 3-Methoxy-4-hydroxyphenylethyleneglycol (R04881, EC 2.1.1.6). Catalysed by catechol O-methyltransferase: SPAPADRAFT_63579, SPAPADRAFT_63581.

Compounds on the reference map, across all species:
Pyruvate; Succinate; L-Tyrosine; Fumarate; Phenol; Acetoacetate; Succinate semialdehyde; 3,4-Dihydroxy-L-phenylalanine; Tyramine; Hydroquinone; Homogentisate; L-Noradrenaline; 2,5-Dihydroxybenzoate; 4-Hydroxyphenylacetate; L-Adrenaline; 4-Coumarate; Dopaquinone; 4-Maleylacetoacetate; 3,5-Diiodo-L-tyrosine; 4-Fumarylacetoacetate; 3,4-Dihydroxyphenylacetate; 3-(4-Hydroxyphenyl)pyruvate; Maleic acid; L-Dopachrome; Thyroxine; Rosmarinate; Maleylpyruvate; N-Methyltyramine; Triiodothyronine; 3-Fumarylpyruvate; 3-Iodo-L-tyrosine; 2-Oxohept-3-enedioate; 4-Chlorophenylacetate; Dopamine; 4-Hydroxyphenylacetaldehyde; (R)-3-(4-Hydroxyphenyl)lactate; 3,4-Dihydroxyphenylacetaldehyde; 3-(3,4-Dihydroxyphenyl)pyruvate; 5-Carboxy-2-oxohept-3-enedioate; 5,6-Dihydroxyindole-2-carboxylate; 5-Carboxymethyl-2-hydroxymuconate; 3-Amino-3-(4-hydroxyphenyl)propanoate; 2-Hydroxy-5-carboxymethylmuconate semialdehyde; 4-(L-Alanin-3-yl)-2-hydroxy-cis,cis-muconate 6-semialdehyde; 5-(L-Alanin-3-yl)-2-hydroxy-cis,cis-muconate 6-semialdehyde; 4-Hydroxyphenylacetyl-CoA; 2-Hydroxy-3-(4-hydroxyphenyl)propenoate; 3,4-Dihydroxyphenylethyleneglycol; 3,4-Dihydroxymandelaldehyde; 5,6-Dihydroxyindole; Indole-5,6-quinone; 3,4-Dihydroxymandelate; 3-Methoxy-4-hydroxyphenylacetaldehyde; Homovanillate; 3-Methoxy-4-hydroxyphenylglycolaldehyde; 3-Methoxy-4-hydroxymandelate; Gentisate aldehyde; 3-Methoxytyramine; L-Metanephrine; L-Normetanephrine; 3-Hydroxyphenylacetate; 3-Methoxy-4-hydroxyphenylethyleneglycol; 4-Hydroxyphenylacetylglutamic acid; p-Hydroxyphenylacetylglycine; 2-Hydroxyhepta-2,4-dienedioate; 2-Carboxy-2,3-dihydro-5,6-dihydroxyindole; 4-Hydroxyphenylethanol; Salidroside; Stizolobate; Stizolobinate; Hordenine; 2,4-Dihydroxyhept-2-enedioate; 3,4-Dihydroxyphenylpropanoate; Cysteinyldopa; Phaeomelanin; Eumelanin; 5,6-Indolequinone-2-carboxylic acid; (R)-3-(3,4-Dihydroxyphenyl)lactate

Related pathways:
Citrate cycle (TCA cycle); Phenylalanine metabolism; Phenylalanine, tyrosine and tryptophan biosynthesis; Pyruvate metabolism; Butanoate metabolism
